Organism: Calamus simplicifolius
Source: MapMan bin assignment (PLAZA 5.0)

Genes assigned to this bin (1):
- CALSI_Maker00034736

MapMan bin: Lipid metabolism > lipid degradation > glycerol metabolism > glycerol-3-phosphatase
Identifier: 5.7.4.1
Parent bin: Lipid metabolism > lipid degradation > glycerol metabolism
